L-ascorbate biosynthesis in Paraplanobispora takensis

Class: Cofactor biosynthesis. Proteins placed by automatic annotation (unreviewed entries).

Other members. Genes: Pta02_16200 (A0A8J3SS90)
